# Vancomycin resistance - Thermosynechococcus sp. NK55
KEGG pathway thn01502
Organism: Thermosynechococcus sp. NK55 (Prokaryotes > Bacteria > Cyanobacteriota > Thermosynechococcus)
Derived from the reference map by orthology, which does not show that the pathway is active here.
Class: Human Diseases > Drug resistance: antimicrobial

Vancomycin (VCM) is a glycopeptide antibiotic agent that inhibits the synthesis of peptidolgycan in the production of bacterial cell walls. It is active in most Gram-positive bacteria and acts by binding to the D-Ala-D-Ala C-terminus of pentapeptide, thus blocking the addition of subunits to the peptidoglycan backbone. The resistance to VCM was first described among enterococci in the late 1980s in Europe. Subsequently, vancomycin-resistant enteococci (VRE) have been observed in many countries. The genes encoding resistance are carried on plasmids that can tranfer themselves from cell to cell and on tranponsons that can jump from plamids to the chromosome. Up to now, at least six resistance operon types are characterized, namely VanA, VanB, VanC, VanD, VanE and VanG. The VanA and VanB operons are detected on plasmids or in the chromosome, whereas the rest are found in the chromosome. In addition, Streptomyces, which is non-pathogenic, non-glycopeptide-producing actinomycete, also shows high-level resistance to VCM. In Streptomyces, novel genes (vanK and vanJ) are characterized with no counterparts found in the resistance clusters of pathogenic bacteria. The expression of vancomycin resistance pathway is induced by the VanS-VanR two component system, and D-Ala-D-Lac or D-Ala-D-Ser dipsipeptides are formed in place of D-Ala-D-Ala dipeptide. Thus, VCM cannot bind to pentadepsipeptide[D-Lac] or pentadepsipeptide[D-Ser]. The D-Ala-D-Lac variation shows high levels of resistance to VCM, especially in VanA type, wheras the D-Ala-D-Ser variation shows low levels of resistance. The modified pepidoglycan can interact with cross-linking enzymes (PBPs), thus cell wall is successfully formed.

## Genes
  dldA (NK55_11620): D-alanine--D-alanine ligase DdlA [K01921; EC 6.3.2.4]
  alr (NK55_07135): alanine racemase Alr [K01775; EC 5.1.1.1]
  murF (NK55_04400): UDP-N-acetylmuramoylalanyl-D-glutamyl-2,6-diaminopimelate--D-alanyl-D-alanine ligase MurF [K01929; EC 6.3.2.10]
  mraY (NK55_11435): phospho-N-acetylmuramoyl-pentapeptide-transferase MraY [K01000; EC 2.7.8.13]
  murG (NK55_05715): UDP-N-acetylglucosamine--N-acetylmuramyl-(pentapeptide)pyrophosphoryl-undecaprenol N-acetylglucosamine transferase MurG [K02563; EC 2.4.1.227]
  dacC (NK55_11230): D-alanyl-D-alanine carboxypeptidase DacC [K07260; EC 3.4.17.14]
